# Nucleotide metabolism > purines > GMP biosynthesis > GMP synthetase (GMPS)

Organism: Triticum aestivum
Source: MapMan bin assignment (PLAZA 5.0)

Genes assigned to this bin (8):
TraesCS1D03G0614800, LOC123135649, LOC123143226, LOC123131774, TraesCS3B03G0743400, TraesCS1A03G0656900, TraesCS3A03G0655500, LOC123092860

Identifier: 6.1.2.3
Parent bin: Nucleotide metabolism > purines > GMP biosynthesis
